Arginine biosynthesis in Syntrophobacter fumaroxidans MPOB

Genome GCF_000014965.1 (Thermodesulfobacteriota); 12 of 12 orthologous groups present.

- ArgA, N-acetylglutamate synthase (COG1246; EC 2.3.1.1): SFUM_RS06275 (WP_041440039.1, 151 aa)
- ArgJ, Glutamate N-acetyltransferase (ornithine transacetylase) (COG1364; EC 2.3.1.1;EC 2.3.1.35): SFUM_RS06265 (WP_083763963.1, 418 aa)
- ArgB, N-acetylglutamate kinase (COG0548; EC 2.7.2.8): SFUM_RS00340 (WP_011696940.1, 298 aa)
- ArgC, N-acetyl-gamma-glutamylphosphate reductase (COG0002; EC 1.2.1.38): SFUM_RS08620 (WP_011698524.1, 344 aa)
- ArgD, Acetylornithine aminotransferase (COG0160; EC 2.6.1.11): SFUM_RS13740 (WP_011699494.1, 441 aa), SFUM_RS15170 (WP_150109531.1, 446 aa)
- ArgD, Acetylornithine aminotransferase (COG4992; EC 2.6.1.11;EC 2.6.1.17): SFUM_RS00335 (WP_011696939.1, 396 aa)
- ArgE, Acetylornithine deacetylase (COG0624; EC 3.5.1.16): SFUM_RS04220 (WP_011697683.1, 463 aa), SFUM_RS05150 (WP_150109436.1, 369 aa), SFUM_RS12285 (WP_167321345.1, 381 aa)
- CarA, Carbamoylphosphate synthase small subunit (COG0505; EC 6.3.5.5): SFUM_RS00055 (WP_011696886.1, 391 aa)
- CarB, Carbamoylphosphate synthase large subunit (COG0458; EC 6.3.5.5): SFUM_RS00050 (WP_011696885.1, 1080 aa), SFUM_RS20180 (WP_011700696.1, 1066 aa)
- ArgF, Ornithine carbamoyltransferase (COG0078; EC 2.1.3.3): SFUM_RS00330 (WP_011696938.1, 312 aa)
- ArgG, Argininosuccinate synthase (COG0137; EC 6.3.4.5): SFUM_RS00325 (WP_011696937.1, 401 aa)
- ArgH, Argininosuccinate lyase (COG0165; EC 4.3.2.1): SFUM_RS00320 (WP_011696936.1, 466 aa)
